Organism: Citrus sinensis

Inferred computationally, by protein orthology, from the curated rice pathway; names of forms and residue numbers follow that pathway's proteins.

Steps (the source gives no order; links and order are inferred where one step's product is used by another):

1. Expression of RCN1
Outputs: Homologues of RCN1
Compartment: nucleoplasm
Where:
  Homologues of RCN1 = any of orange1.1g030703m, orange1.1g035977m, orange1.1g030564m
Next: step 2

2. Translocation of RCN1
Reaction: Homologues of RCN1 [nucleoplasm] → Homologues of RCN1 [cytosol]
Next: step 3

3. Formation of RCN:14-3-3 tetramer
Reaction: 2 Homologues of 14-3-3 (LOC_Os03g50290) + 2 Homologues of RCN1 → RCN:14-3-3 tetramer
Compartment: cytosol
Where:
  Homologues of 14-3-3 (LOC_Os03g50290) = any of orange1.1g024620m, orange1.1g027732m, orange1.1g027558m
  RCN:14-3-3 tetramer = complex of 2 Homologues of 14-3-3 (LOC_Os03g50290), 2 Homologues of RCN1
Next: step 4

4. Translocation of RCN:14-3-3 tetramer
Reaction: RCN:14-3-3 tetramer [cytosol] → RCN:14-3-3 tetramer [nucleoplasm]

5. Expression of Ehd1
Outputs: Homologues of Ehd1
Compartment: nucleoplasm
Where:
  Homologues of Ehd1 = any of orange1.1g029986m, orange1.1g007601m, orange1.1g006759m, orange1.1g006661m, orange1.1g044790m, orange1.1g006044m, orange1.1g006775m, orange1.1g005938m, orange1.1g006649m, orange1.1g006006m, orange1.1g006774m, orange1.1g027234m, orange1.1g038156m

Members (19): orange1.1g005938m, orange1.1g006006m, orange1.1g006044m, orange1.1g006649m, orange1.1g006661m, orange1.1g006759m, orange1.1g006774m, orange1.1g006775m, orange1.1g007601m, orange1.1g024620m, orange1.1g027234m, orange1.1g027558m, orange1.1g027732m, orange1.1g029986m, orange1.1g030564m, orange1.1g030703m, orange1.1g035977m, orange1.1g038156m, orange1.1g044790m

Name of the pathway: Severe drought
Plant Reactome R-CSI-9928831

Parent pathway: Flowering under drought stress